Uracil degradation via oxidative pathway in Nostocoides australiense Ben110

Class: Pyrimidine metabolism. Proteins placed by automatic annotation (unreviewed entries).

Sub-pathway: malonate and urea from uracil
Step 2 of 3: barbiturase (EC 3.5.2.1). Genes: bar (BN11_80011, W6K0Y2)
  barbiturate + H2O = 3-oxo-3-ureidopropanoate [RHEA:18653]
